Organism: Physcomitrium patens
Source: MapMan bin assignment (MapMan store resource 542)

Genes assigned to this bin (1):
- pp3c1_10430v3.1

MapMan bin: Vesicle trafficking > multi-pathway trafficking regulation > vesicle tethering > RAB-GTPase membrane association > RAB-GTPase geranylgeranyltransferase (RGT) complex > subunit alpha
Identifier: 22.5.2.4.1.1
Parent bin: Vesicle trafficking > multi-pathway trafficking regulation > vesicle tethering > RAB-GTPase membrane association > RAB-GTPase geranylgeranyltransferase (RGT) complex
